Organism: Glacieibacterium frigidum. Proteins placed by automatic annotation (unreviewed entries).

Member: thymidylate synthase (EC 2.1.1.45). Genes: thyA (FMM06_09725, A0A552U753)
  dUMP + (6R)-5,10-methylene-5,6,7,8-tetrahydrofolate = 7,8-dihydrofolate + dTMP [RHEA:12104]

Pathway: dTTP biosynthesis (pyrimidine metabolism) in Glacieibacterium frigidum.
